Histidine biosynthesis in Caldalkalibacillus thermarum TA2.A1

Genome GCF_019856495.1 (Bacilli); 4 of 11 orthologous groups present.

- PrsA, Phosphoribosylpyrophosphate synthetase (COG0462; EC 2.7.6.1): HUR95_RS02780 (WP_007506044.1, 316 aa)
  D-ribose 5-phosphate + ATP = 5-phospho-alpha-D-ribose 1-diphosphate + AMP + H(+)
- HisI2, Phosphoribosyl-ATP pyrophosphohydrolase (COG0140; EC 3.6.1.31): HUR95_RS00080 (WP_222822813.1, 245 aa)
  1-(5-phospho-beta-D-ribosyl)-ATP + H2O = 1-(5-phospho-beta-D-ribosyl)-5'-AMP + diphosphate + H(+)
- HisI1, Phosphoribosyl-AMP cyclohydrolase (COG0139; EC 3.5.4.19): HUR95_RS00080 (WP_222822813.1, 245 aa)
  1-(5-phospho-beta-D-ribosyl)-5'-AMP + H2O = 1-(5-phospho-beta-D-ribosyl)-5-[(5-phospho-beta-D-ribosylamino)methylideneamino]imidazole-4-carboxamide
- HIS2, Histidinol phosphatase, PHP family (COG1387; EC 3.1.3.15): HUR95_RS16555 (WP_007506412.1, 281 aa)
  L-histidinol phosphate + H2O = L-histidinol + phosphate
Not found in this genome: HisG (COG0040), HisA (COG0106), HisF (COG0107), HisH (COG0118), HisB2 (COG0131), HisB1/GmhB (COG0241), HisD (COG0141)
